Lipid IV(A) biosynthesis in Inhella crocodyli

Class: Glycolipid biosynthesis. Proteins placed by automatic annotation (unreviewed entries).

Sub-pathway: lipid IV(A) from (3R)-3-hydroxytetradecanoyl-[acyl-carrier-protein] and UDP-N-acetyl-alpha-D-glucosamine
Step 1 of 6: acyl-[acyl-carrier-protein]--UDP-N-acetylglucosamine O-acyltransferase (EC 2.3.1.129). Genes: lpxA (EOD73_00215, A0A3S2V3M3)
  a (3R)-hydroxyacyl-[ACP] + UDP-N-acetyl-alpha-D-glucosamine = a UDP-3-O-[(3R)-3-hydroxyacyl]-N-acetyl-alpha-D-glucosamine + holo-[ACP] [RHEA:67812]
Step 2 of 6: UDP-3-O-acyl-N-acetylglucosamine deacetylase (EC 3.5.1.108). Genes: lpxC (EOD73_10640, A0A3S2UI23)
  a UDP-3-O-[(3R)-3-hydroxyacyl]-N-acetyl-alpha-D-glucosamine + H2O = a UDP-3-O-[(3R)-3-hydroxyacyl]-alpha-D-glucosamine + acetate [RHEA:67816]
Step 4 of 6: UDP-2,3-diacylglucosamine diphosphatase (EC 3.6.1.54). Genes: lpxH (EOD73_15570, A0A3S2URX7)
  UDP-2-N,3-O-bis[(3R)-3-hydroxytetradecanoyl]-alpha-D-glucosamine + H2O = 2-N,3-O-bis[(3R)-3-hydroxytetradecanoyl]-alpha-D-glucosaminyl 1-phosphate + UMP + 2 H(+) [RHEA:25213]
Step 6 of 6: tetraacyldisaccharide 4'-kinase (EC 2.7.1.130). Genes: lpxK (EOD73_15755, A0A437LC72)
  a lipid A disaccharide + ATP = a lipid IVA + ADP + H(+) [RHEA:67840]
